A KEGG organism pathway
Organism: Aquicella lusitana (Prokaryotes > Bacteria > other Gammaproteobacteria > Aquicella)
Derived from the reference map by orthology, which does not show that the pathway is active here.

## Reactions
- 3-Cyano-L-alanine => gamma-Glutamyl-beta-cyanoalanine. 3-Cyano-L-alanine + L-Glutamate <=> gamma-Glutamyl-beta-cyanoalanine + H2O (R03970, EC 2.3.2.2). Catalysed by gamma-glutamyltranspeptidase / glutathione hydrolase: ggt (AQULUS_02060).
- 3-Aminopropiononitrile => gamma-Glutamyl-beta-aminopropiononitrile. 3-Aminopropiononitrile + L-Glutamate <=> gamma-Glutamyl-beta-aminopropiononitrile + H2O (R03971, EC 2.3.2.2). Catalysed by gamma-glutamyltranspeptidase / glutathione hydrolase: ggt.
- Glycine <=> L-Serine. 5,10-Methylenetetrahydrofolate + Glycine + H2O <=> Tetrahydrofolate + L-Serine (R00945, EC 2.1.2.1). Catalysed by glycine hydroxymethyltransferase: glyA2 (AQULUS_04630).

Name of this pathway: Cyanoamino acid metabolism - Aquicella lusitana
KEGG pathway alg00460
Class: Metabolism > Metabolism of other amino acids
